Protoporphyrin-IX biosynthesis in Lepisosteus oculatus

Class: Porphyrin-containing compound metabolism. Proteins placed by automatic annotation (unreviewed entries).

Sub-pathway: 5-aminolevulinate from glycine
Step 1 of 1: 5-aminolevulinate synthase (EC 2.3.1.37). Genes: ENSLOCG00000007826.1 (W5MM93), ENSLOCG00000013810.1 (W5N8S2), ENSLOCG00000014541.1 (W5NB93)
  succinyl-CoA + glycine + H(+) = 5-aminolevulinate + CO2 + CoA [RHEA:12921]

Sub-pathway: coproporphyrinogen-III from 5-aminolevulinate
Step 1 of 4: porphobilinogen synthase (EC 4.2.1.24). Genes: ENSLOCG00000000657.1 (W5LX75)
  2 5-aminolevulinate = porphobilinogen + 2 H2O + H(+) [RHEA:24064]
Step 2 of 4: hydroxymethylbilane synthase (EC 2.5.1.61). Genes: ENSLOCG00000003711.1 (W5M7T4)
  4 porphobilinogen + H2O = hydroxymethylbilane + 4 NH4(+) [RHEA:13185]
Step 3 of 4: uroporphyrinogen-III synthase (EC 4.2.1.75). Genes: ENSLOCG00000007886.1 (W5MMG7)
  hydroxymethylbilane = uroporphyrinogen III + H2O [RHEA:18965]
Step 4 of 4: uroporphyrinogen decarboxylase (EC 4.1.1.37). Genes: ENSLOCG00000002977.1 (W5M552)
  uroporphyrinogen III + 4 H(+) = coproporphyrinogen III + 4 CO2 [RHEA:19865]
  uroporphyrinogen I + 4 H(+) = coproporphyrinogen I + 4 CO2 [RHEA:31239]

Sub-pathway: protoporphyrinogen-IX from coproporphyrinogen-III (O2 route)
Step 1 of 1: coproporphyrinogen oxidase (EC 1.3.3.3). Genes: ENSLOCG00000010115.1 (W5MVH8)
  coproporphyrinogen III + O2 + 2 H(+) = protoporphyrinogen IX + 2 CO2 + 2 H2O [RHEA:18257]

Sub-pathway: protoporphyrin-IX from protoporphyrinogen-IX
Step 1 of 1: protoporphyrinogen oxidase (EC 1.3.3.4). Genes: ENSLOCG00000004755.1 (W5MBE3)
  protoporphyrinogen IX + 3 O2 = protoporphyrin IX + 3 H2O2 [RHEA:25576]

Not placed at a step:
Other members. Genes: ENSLOCG00000010096.1 (W5MVE3), ENSLOCG00000010105.1 (W5MVF6)
